A KEGG organism pathway
Organism: Bartonella quintana RM-11 (Prokaryotes > Bacteria > Alphaproteobacteria > Bartonella)
The steps and any description are KEGG's general ones. This genome's genes are matched to them by orthology.

Reactions
  Ammonia => L-Glutamine. ATP + L-Glutamate + Ammonia <=> ADP + Orthophosphate + L-Glutamine (R00253, EC 6.3.1.2). Catalysed by glutamine synthetase: RM11_0270, RM11_0751.
  L-Glutamate <=> Ammonia. L-Glutamate + NAD+ + H2O <=> 2-Oxoglutarate + Ammonia + NADH + H+ (R00243, EC 1.4.1.2). Catalysed by glutamate dehydrogenase: RM11_1191.

This pathway is Nitrogen metabolism - Bartonella quintana RM-11.
KEGG pathway bqr00910
Class: Metabolism > Energy metabolism

The biological process of the nitrogen cycle is a complex interplay among different microorganisms catalyzing different reactions, where nitrogen is found in various oxidation states ranging from +5 in nitrate to -3 in ammonia. The core nitrogen cycle involves four reduction pathways and two oxidation pathways. Nitrogen fixation is the process of reducing atmospheric molecular nitrogen to ammonia, a biologically useful reduced form incorporated into amino acids and other vital compounds. The ability of fixing atmospheric nitrogen by the nitrogenase enzyme complex is present in restricted prokaryotes (diazotrophs). The other reduction pathways are assimilatory nitrate reduction and dissimilatory nitrate reduction both for conversion to ammonia, and denitrification. Denitrification is a respiration in which nitrate or nitrite is reduced as a terminal electron acceptor under low oxygen or anoxic conditions, producing gaseous nitrogen compounds (N2, NO and N2O) to the atmosphere. The two oxidation pathways are nitrification and anaerobic ammonium oxidation (anammox). Nitrification is the oxidation of ammonia (NH3) with oxygen into nitrite followed by the oxidation of nitrite into nitrate. The first step is performed by ammonia-oxidizing microorganisms (e.g., Nitrosomonas and Nitrosococcus) and the second step by nitrite-oxidizing microorganisms (e.g., Nitrobacter). Anammox is a biochemical process of oxidizing ammonium (NH4+) into dinitrogen gas (N2) using nitrite as an electron acceptor. It occurs in the anammoxosome, a membrane bound compartment inside the cytoplasm, of anammox bacteria (e.g., Planctomycetes).
